L-threonine biosynthesis in Porphyromonas somerae

Class: Amino-acid biosynthesis. Proteins placed by automatic annotation (unreviewed entries).

Sub-pathway: L-threonine from L-aspartate
Step 1 of 5: aspartate kinase (EC 2.7.2.4). Genes: HMPREF3185_00647 (A0A134BAM2)
  L-aspartate + ATP = 4-phospho-L-aspartate + ADP [RHEA:23776]
Step 1 of 5: aspartate kinase (EC 2.7.2.4); homoserine dehydrogenase (EC 1.1.1.3). Genes: HMPREF3185_00550 (A0A134BB94)
  L-aspartate + ATP = 4-phospho-L-aspartate + ADP [RHEA:23776]
  L-homoserine + NADP(+) = L-aspartate 4-semialdehyde + NADPH + H(+) [RHEA:15761]
Step 2 of 5: aspartate-semialdehyde dehydrogenase (EC 1.2.1.11). Genes: asd (HMPREF3185_00610, A0A134BB03)
  L-aspartate 4-semialdehyde + phosphate + NADP(+) = 4-phospho-L-aspartate + NADPH + H(+) [RHEA:24284]
